A KEGG organism pathway
Organism: Kibdelosporangium phytohabitans (Prokaryotes > Bacteria > Actinomycetota > Kibdelosporangium)
The steps and any description are KEGG's general ones. This genome's genes are matched to them by orthology.

## Reactions
1,2-Dichloroethane => 2-Chloroethanol. 1,2-Dichloroethane + H2O <=> 2-Chloroethanol + Hydrochloric acid (R05284, EC 3.8.1.5). Catalysed by haloalkane dehalogenase: AOZ06_18990.
2-Chloroethanol => Chloroacetaldehyde. 2-Chloroethanol + 2 Ferricytochrome c <=> Chloroacetaldehyde + 2 Ferrocytochrome c + 2 H+ (R05285, EC 1.1.2.8). Catalysed by alcohol dehydrogenase (cytochrome c): AOZ06_30965.
Chloroacetaldehyde => Chloroacetic acid. Chloroacetaldehyde + NAD+ + H2O <=> Chloroacetic acid + NADH + H+ (R05286, EC 1.2.1.3). Catalysed by aldehyde dehydrogenase (NAD+): AOZ06_11325, AOZ06_48655.
Chloroacetic acid => Glycolate. Chloroacetic acid + H2O <=> Glycolate + Hydrochloric acid (R05287, EC 3.8.1.3). Catalysed by haloacetate dehalogenase: AOZ06_18530, AOZ06_39255, AOZ06_46360.
trans-1,3-Dichloropropene => trans-3-Chloro-2-propene-1-ol. trans-1,3-Dichloropropene + H2O <=> trans-3-Chloro-2-propene-1-ol + Hydrochloric acid (R05367, EC 3.8.1.5). Catalysed by haloalkane dehalogenase: AOZ06_18990.
trans-3-Chloro-2-propene-1-ol => trans-3-Chloroallyl aldehyde. trans-3-Chloro-2-propene-1-ol + NAD+ <=> trans-3-Chloroallyl aldehyde + NADH + H+ (R05233, EC 1.1.1.1). Catalysed by S-(hydroxymethyl)glutathione dehydrogenase / alcohol dehydrogenase: AOZ06_30240, AOZ06_47525; alcohol dehydrogenase, propanol-preferring: AOZ06_27200.
trans-3-Chloroallyl aldehyde => trans-3-Chloroacrylic acid. trans-3-Chloroallyl aldehyde + H2O <=> trans-3-Chloroacrylic acid + 2 H+ (R05237, EC 1.2.1.3). Catalysed by aldehyde dehydrogenase (NAD+): AOZ06_11325, AOZ06_48655.
cis-1,3-Dichloropropene => cis-3-Chloro-2-propene-1-ol. cis-1,3-Dichloropropene + H2O <=> cis-3-Chloro-2-propene-1-ol + Hydrochloric acid (R05368, EC 3.8.1.5). Catalysed by haloalkane dehalogenase: AOZ06_18990.
cis-3-Chloro-2-propene-1-ol => cis-3-Chloroallyl aldehyde. cis-3-Chloro-2-propene-1-ol + NAD+ <=> cis-3-Chloroallyl aldehyde + NADH + H+ (R05234, EC 1.1.1.1). Catalysed by S-(hydroxymethyl)glutathione dehydrogenase / alcohol dehydrogenase: AOZ06_30240, AOZ06_47525; alcohol dehydrogenase, propanol-preferring: AOZ06_27200.
cis-3-Chloroallyl aldehyde => cis-3-Chloroacrylic acid. cis-3-Chloroallyl aldehyde + H2O <=> cis-3-Chloroacrylic acid + 2 H+ (R05238, EC 1.2.1.3). Catalysed by aldehyde dehydrogenase (NAD+): AOZ06_11325, AOZ06_48655.

## Compounds on the reference map, across all species
CO2; Acetyl-CoA; Glyoxylate; Formate; Formaldehyde; Acetaldehyde; Glycolate; Oxalate; 3-Oxopropanoate; CO; Ethylene glycol; Acetylene; Dichloromethane; Ethylene; Ethylene oxide; trans-1,3-Dichloropropene; cis-1,3-Dichloropropene; trans-3-Chloro-2-propene-1-ol; cis-3-Chloro-2-propene-1-ol; trans-3-Chloroallyl aldehyde; trans-3-Chloroacrylic acid; cis-3-Chloroacrylic acid; 1,2-Dichloroethane; 2-Chloroethanol; Chloroacetaldehyde; Chloroacetic acid; Tetrachloroethene; Trichloroethene; trans-1,2-Dichloroethene; cis-1,2-Dichloroethene; Vinyl chloride; Trichloroethanol; TCE epoxide; Dichloroacetate; Trichloroacetate; Chloral; cis-3-Chloroallyl aldehyde; 1,1,1-Trichloroethane; 1,1-Dichloroethane; Chloroethane; Chloroethylene oxide; 2-Hydroxyethyl-CoM; 2-Chloro-2-hydroxyethyl-CoM

Name of this pathway: Chloroalkane and chloroalkene degradation - Kibdelosporangium phytohabitans
KEGG pathway kphy00625
Class: Metabolism > Xenobiotics biodegradation and metabolism

## Related pathways
Pyruvate metabolism; Glyoxylate and dicarboxylate metabolism; Methane metabolism
